One subsystem of EMBL GEMs Desulfuromusa kysingii DSM 7343, a genome-scale metabolic model of Desulfuromusa kysingii DSM 7343: 23 reactions and 26 genes.
The model file names no subsystems; reactions are grouped by the subsystem or pathway that their identifiers have in BiGG, VMH, KEGG or MetaCyc, so a group may be only a fragment of its pathway.

1. Phosphoribosylaminoimidazole carboxylase (mutase rxn), EC 5.4.99.18
   5-amino-1-(5-phospho-D-ribosyl)imidazole-4-carboxylate <=> 5-phosphoribosyl-5-carboxyaminoimidazole  (cytosol)
   Genes: WP_092344207.1 or WP_092346418.1

2. Aspartate carbamoyltransferase, EC 2.1.3.2
   L-Aspartate + Carbamoyl phosphate => N-Carbamoyl-L-aspartate + H+ + Phosphate  (cytosol)
   Genes: WP_092348305.1

3. Dihydroorotase, EC 3.5.2.3
   (S)-Dihydroorotate + H2O <=> N-Carbamoyl-L-aspartate + H+  (cytosol)
   Genes: WP_092348307.1

4. CTP synthase (glutamine), EC 6.3.4.2
   ATP + L-Glutamine + H2O + UTP => ADP + CTP + L-Glutamate + 2 H+ + Phosphate  (cytosol)
   Genes: WP_092346531.1

5. Dihydroorotic acid (menaquinone-8)
   (S)-Dihydroorotate + Menaquinone 8 => Menaquinol 8 + Orotate  (cytosol)
   Genes: WP_092349790.1 and WP_092350037.1

6. Orotate phosphoribosyltransferase, EC 2.4.2.10
   Orotidine 5'-phosphate + Diphosphate <=> Orotate + 5-Phospho-alpha-D-ribose 1-diphosphate  (cytosol)
   Genes: WP_092348002.1

7. Glutamine phosphoribosyldiphosphate amidotransferase, EC 2.4.2.14
   L-Glutamine + H2O + 5-Phospho-alpha-D-ribose 1-diphosphate => L-Glutamate + Diphosphate + 5-Phospho-beta-D-ribosylamine  (cytosol)
   Genes: WP_092348000.1

8. Phosphoribosylglycinamide synthase, EC 6.3.4.13
   ATP + Glycine + 5-Phospho-beta-D-ribosylamine <=> ADP + N1-(5-Phospho-D-ribosyl)glycinamide + H+ + Phosphate  (cytosol)
   Genes: WP_092346420.1

9. Phosphoribosylglycinamide formyltransferase, EC 2.1.2.2
   10-Formyltetrahydrofolate + N1-(5-Phospho-D-ribosyl)glycinamide <=> N2-Formyl-N1-(5-phospho-D-ribosyl)glycinamide + H+ + 5,6,7,8-Tetrahydrofolate  (cytosol)
   Genes: WP_092344034.1 or WP_092349782.1

10. Phosphoribosylformylglycinamidine synthase, EC 6.3.5.3
   ATP + N2-Formyl-N1-(5-phospho-D-ribosyl)glycinamide + L-Glutamine + H2O => ADP + 2-(Formamido)-N1-(5-phospho-D-ribosyl)acetamidine + L-Glutamate + H+ + Phosphate  (cytosol)
   Genes: WP_092347994.1 and WP_092347997.1

11. Phosphoribosylaminoimidazole synthase, EC 6.3.3.1
   ATP + 2-(Formamido)-N1-(5-phospho-D-ribosyl)acetamidine => ADP + 5-amino-1-(5-phospho-D-ribosyl)imidazole + 2 H+ + Phosphate  (cytosol)
   Genes: WP_092349785.1

12. Phosphoribosylaminoimidazole carboxylase, EC 6.3.4.18
   5-amino-1-(5-phospho-D-ribosyl)imidazole + ATP + Bicarbonate => 5-phosphoribosyl-5-carboxyaminoimidazole + ADP + H+ + Phosphate  (cytosol)
   Genes: WP_092344207.1

13. Phosphoribosylaminoimidazolecarboxamide formyltransferase, EC 2.1.2.3
   10-Formyltetrahydrofolate + 5-Amino-1-(5-Phospho-D-ribosyl)imidazole-4-carboxamide <=> 5-Formamido-1-(5-phospho-D-ribosyl)imidazole-4-carboxamide + 5,6,7,8-Tetrahydrofolate  (cytosol)
   Genes: WP_092346422.1

14. IMP cyclohydrolase, EC 3.5.4.10
   H2O + IMP <=> 5-Formamido-1-(5-phospho-D-ribosyl)imidazole-4-carboxamide  (cytosol)
   Genes: WP_092346422.1

15. GAR transformylase-T, EC 2.1.2.-
   ATP + Formate + N1-(5-Phospho-D-ribosyl)glycinamide => ADP + N2-Formyl-N1-(5-phospho-D-ribosyl)glycinamide + H+ + Phosphate  (cytosol)
   Genes: WP_092344034.1

16. Orotidine-5'-phosphate decarboxylase, EC 4.1.1.23
   H+ + Orotidine 5'-phosphate => CO2 + UMP  (cytosol)
   Genes: WP_092344496.1

17. Phosphoribosylaminoimidazolesuccinocarboxamide synthase, EC 6.3.2.6
   5-amino-1-(5-phospho-D-ribosyl)imidazole-4-carboxylate + L-Aspartate + ATP => (S)-2-[5-Amino-1-(5-phospho-D-ribosyl)imidazole-4-carboxamido]succinate + ADP + H+ + Phosphate  (cytosol)
   Genes: WP_092348848.1

18. Adenylosuccinate lyase, EC 4.3.2.2
   (S)-2-[5-Amino-1-(5-phospho-D-ribosyl)imidazole-4-carboxamido]succinate <=> 5-Amino-1-(5-Phospho-D-ribosyl)imidazole-4-carboxamide + Fumarate  (cytosol)
   Genes: WP_092344993.1 or WP_092346033.1

19. Adenylsuccinate lyase, EC 4.3.2.2
   N6-(1,2-Dicarboxyethyl)-AMP <=> AMP + Fumarate  (cytosol)
   Genes: WP_092344993.1 or WP_092346033.1

20. Adenylosuccinate synthase, EC 6.3.4.4
   L-Aspartate + GTP + IMP => N6-(1,2-Dicarboxyethyl)-AMP + GDP + 2 H+ + Phosphate  (cytosol)
   Genes: WP_092345405.1

21. GMP reductase, EC 1.7.1.7
   GMP + 2 H+ + NADPH => IMP + NADP+ + Ammonium  (cytosol)
   Genes: WP_092345567.1

22. IMP dehydrogenase, EC 1.1.1.205
   H2O + IMP + NAD+ => H+ + NADH + Xanthosine 5'-phosphate  (cytosol)
   Genes: WP_092344876.1 or WP_092345533.1

23. GMP synthase, EC 6.3.5.2
   ATP + L-Glutamine + H2O + Xanthosine 5'-phosphate => AMP + L-Glutamate + GMP + 2 H+ + Diphosphate  (cytosol)
   Genes: WP_092345535.1 or WP_092347696.1

Subsystem: Purine and Pyrimidine Biosynthesis